Carbohydrates and related molecules in Vitreoscilla filiformis ATCC 15551
Subsystem of EMBL GEMs Vitreoscilla filiformis ATCC 15551, a genome-scale metabolic model of Vitreoscilla filiformis ATCC 15551. It holds 4 reactions and 2 genes.
The model file names no subsystems; reactions are grouped by the subsystem or pathway that their identifiers have in BiGG, VMH, KEGG or MetaCyc, so a group may be only a fragment of its pathway.

1. Glyoxalate carboligase, EC 4.1.1.47
   2 Glyoxylate + H+ -> CO2 + 2 Hydroxy 3 oxopropanoate  (cytosol)

2. 2 hydroxy 3 oxopropionate reductase  NAD, EC 1.1.1, 1.1.1.60
   (R)-Glycerate + NAD+ <-> H+ + NADH + 2 Hydroxy 3 oxopropanoate  (cytosol)
   Genes: WP_089415804.1

3. Methyl cis aconitase
   2-Methylcitrate <-> Methylisocitrate  (cytosol)

4. Maltodextrin glucosidase  dextrin
   2 H2O + Dextrin -> 2 D-Glucose  (cytosol)
   Genes: WP_089418055.1

Genes: WP_089415804.1, WP_089418055.1